Biotin metabolism in Escherichia coli 536A
Subsystem of AGORA2 Escherichia coli 536A, a genome-scale metabolic model of Escherichia coli 536A, version 2.01. It holds 17 reactions and 9 genes.

- L-alanine + H+ + Pimeloyl-CoA ⇌ 8-Amino-7-oxononanoate + CO2 + CoA in the cytosol. 8-amino-7-oxononanoate synthase (EC 2.3.1.47), no gene assigned. MetaNetX MNXR733.
- 8-Amino-7-oxononanoate + S-Adenosyl-L-methionine ⇌ S-Adenosyl-4-methylthio-2-oxobutanoate + 7,8-Diaminononanoate in the cytosol. adenosylmethionine-8-amino-7-oxononanoate transaminase (EC 2.6.1.62), encoded by 562.374.2662.peg. MetaNetX MNXR700.
- ATP + CO2 + 7,8-Diaminononanoate → ADP + Dethiobiotin + 3 H+ + phosphate in the cytosol. dethiobiotin synthase (EC 6.3.3.3), encoded by 562.374.2658.peg or 562.374.4440.peg. MetaNetX MNXR1455.
- S-Adenosyl-L-methionine + Dethiobiotin + Sulfur → Biotin + 5-Deoxyadenosine + H+ + L-methionine in the cytosol. Biotin synthase (EC 2.8.1.6), encoded by 562.374.2661.peg. MetaNetX MNXR81823.
- d-biotin d-sulfoxide + H+ + NADH → Biotin + H2O + NAD+ in the cytosol. Biotin sulfoxide reductase (EC 1.-.-.-), encoded by Escherichia_coli_536A__.RAST.CDS.4283. MetaNetX MNXR26767.
- d-biotin d-sulfoxide + H+ + NADPH → Biotin + H2O + NADP+ in the cytosol. Biotin sulfoxide reductase (EC 1.-.-.-), encoded by Escherichia_coli_536A__.RAST.CDS.4283. MetaNetX MNXR26768.
- Holocarboxylase (biotin covalent bound to Lys residue of apoC) + ATP + Bicarbonate → ADP + Carboxybiotin-carboxyl-carrier protein + H+ + phosphate in the cytosol. biotin-carboxyl-carrier-protein:carbon-dioxide ligase (ADP-forming), encoded by Escherichia_coli_536A__.RAST.CDS.1311 and unknown gene and Escherichia_coli_536A__.RAST.CDS.1310 and Escherichia_coli_536A__.RAST.CDS.80.
- S-Adenosyl-L-methionine + Malonyl-CoA → S-Adenosyl-L-homocysteine + Malonyl-CoA methyl ester in the cytosol. Malonyl-CoA methyltransferase BioC (EC 2.1.1.197), no gene assigned.
- H+ + Malonyl-[acyl-carrier protein] + Malonyl-CoA methyl ester → 3-ketoglutaryl-ACP methyl ester + CO2 + CoA in the cytosol. Malonyl-CoA condensation catalyzed by FabH, no gene assigned.
- 3-ketoglutaryl-ACP methyl ester + H+ + NADPH → 3-hydroxyglutaryl-ACP methyl ester + NADP+ in the cytosol. 3-ketoacyl-ACP-reductase (FabG), no gene assigned.
- 3-hydroxyglutaryl-ACP methyl ester → Enoylglutaryl-ACP methyl ester + H2O in the cytosol. 3-hydroxyacyl-ACP-dehydratase (FabZ), no gene assigned.
- Enoylglutaryl-ACP methyl ester + H+ + NADPH → Glutaryl-ACP methyl ester + NADP+ in the cytosol. Enoyl-ACP-reductase (FabI), no gene assigned.
- Glutaryl-ACP methyl ester + H+ + Malonyl-[acyl-carrier protein] → 3-ketopimeloyl-ACP methyl ester + acyl carrier protein + CO2 in the cytosol. Glutaryl-ACP condensation catalyzed by FabB or FabF, no gene assigned.
- 3-ketopimeloyl-ACP methyl ester + H+ + NADPH → 3-hydroxypimeloyl-ACP methyl ester + NADP+ in the cytosol. 3-ketoacyl-ACP-reductase (FabG), no gene assigned.
- 3-hydroxypimeloyl-ACP methyl ester → Enoylpimeloyl-ACP methyl ester + H2O in the cytosol. 3-hydroxyacyl-ACP-dehydratase (FabZ), no gene assigned.
- Enoylpimeloyl-ACP methyl ester + H+ + NADPH → NADP+ + Pimeloyl-ACP methyl ester in the cytosol. Enoyl-ACP-reductase (FabI), no gene assigned.
- H2O + Pimeloyl-ACP methyl ester → H+ + methanol + Pimeloyl-ACP in the cytosol. Cleavage of ester from pimeloyl-ACP methyl ester (BioH) (EC 3.1.1.85), encoded by 562.374.4978_4.peg.